Pathway: Teichoic acid biosynthesis - Beijerinckia indica
KEGG pathway bid00552
Organism: Beijerinckia indica (Prokaryotes > Bacteria > Alphaproteobacteria > Beijerinckia)
Projected from a reference pathway through KEGG orthologs, so not all of it need apply to this organism.
Class: Metabolism > Glycan biosynthesis and metabolism

## Reactions
- di-trans,poly-cis-Undecaprenyl diphosphate => di-trans,poly-cis-Undecaprenyl phosphate. di-trans,poly-cis-Undecaprenyl diphosphate + H2O <=> di-trans,poly-cis-Undecaprenyl phosphate + Orthophosphate (R05627, EC 3.6.1.27). Catalysed by undecaprenyl-diphosphatase: Bind_0335.
